EMBL GEMs Chitinophaga arvensicola DSM 3695: Aromatic Compound degradation
Organism: Chitinophaga arvensicola DSM 3695
3 reactions and 1 gene.
The model file names no subsystems; reactions are grouped by the subsystem or pathway that their identifiers have in BiGG, VMH, KEGG or MetaCyc, so a group may be only a fragment of its pathway.

1. P-cresol methylhydroxylase / 4-hydroxybenzyl alcohol dehydrogenase(membrane bound, enzyme) (PCMEH3pp)
   Menaquinone 8 [cytosol] + 4-Hydroxy-benzyl alcohol [periplasm] => Menaquinol 8 [cytosol] + 4-Hydroxybenzaldehyde [periplasm]

2. Succinyl:benzoate CoA transferase (SUCBZT1)
   4 H+ + Succinyl-CoA + Benzoate <=> Succinate + Benzoyl-CoA  (cytosol)
   Genes: WP_089890089.1

3. Succinyl:4-hydroxybenzoate CoA transferase (SUCBZT2)
   4-Hydroxybenzoate + Succinyl-CoA <=> Succinate + 4 hydroxybenoyl CoA  (cytosol)
   Genes: WP_089890089.1